Nucleotides and nucleic acids in Acidomonas methanolica NBRC 104435 MB58
Subsystem of EMBL GEMs Acidomonas methanolica NBRC 104435 MB58, a genome-scale metabolic model of Acidomonas methanolica NBRC 104435 MB58. It holds 3 reactions and 6 genes.
The model file names no subsystems; reactions are grouped by the subsystem or pathway that their identifiers have in BiGG, VMH, KEGG or MetaCyc, so a group may be only a fragment of its pathway.

1. Phosphoribosylformylglycinamidine synthase, EC 6.3.5.3
   ATP + N2-Formyl-N1-(5-phospho-D-ribosyl)glycinamide + L-Glutamine + H2O -> ADP + 2-(Formamido)-N1-(5-phospho-D-ribosyl)acetamidine + L-Glutamate + 2 H+ + Phosphate  (cytosol)
   Genes: WP_042055346.1 and WP_042055348.1 and WP_042055351.1

2. Phosphoribosylaminoimidazole synthetase, EC 6.3.3.1
   ATP + 2-(Formamido)-N1-(5-phospho-D-ribosyl)acetamidine -> ADP + 5-amino-1-(5-phospho-D-ribosyl)imidazole + H+ + Phosphate  (cytosol)
   Genes: WP_042055213.1

3. Uricase, EC 1.7.3.3
   2 H2O + O2 + Urate -> Allantoin + CO2 + Hydrogen peroxide  (cytosol)
   Genes: WP_042057819.1 or WP_042057821.1